Thiamine diphosphate biosynthesis in Georgenia yuyongxinii

Class: Cofactor biosynthesis. Proteins placed by automatic annotation (unreviewed entries).

Sub-pathway: 4-amino-2-methyl-5-diphosphomethylpyrimidine from 5-amino-1-(5-phospho-D-ribosyl)imidazole
Step 2 of 3: hydroxymethylpyrimidine kinase (EC 2.7.1.49); phosphooxymethylpyrimidine kinase (EC 2.7.4.7). Genes: thiD (FJ693_13170, A0A552WP47)
  4-amino-5-hydroxymethyl-2-methylpyrimidine + ATP = 4-amino-2-methyl-5-(phosphooxymethyl)pyrimidine + ADP + H(+) [RHEA:23096]
  4-amino-2-methyl-5-(phosphooxymethyl)pyrimidine + ATP = 4-amino-2-methyl-5-(diphosphooxymethyl)pyrimidine + ADP [RHEA:19893]

Sub-pathway: thiamine diphosphate from thiamine phosphate
Step 1 of 1: thiamine-phosphate kinase (EC 2.7.4.16). Genes: thiL (FJ693_09265, A0A552WRQ4)
  thiamine phosphate + ATP = thiamine diphosphate + ADP [RHEA:15913]
